homogalacturonan biosynthesis

Organism: Zea mays CML322
Source: MaizeGDB_E2P2_CML322 E2P2 pathway table (computationally predicted pathway/genome database)

Reaction steps:
1. a homogalacturonan + UDP-α-D-galacturonate => a homogalacturonan + UDP (EC 2.4.1.43; 2.4.1.43-RXN)
   enzyme: polygalacturonate 4-alpha-galacturonosyltransferase, encoded by Zm00025ab009080, Zm00025ab015060, Zm00025ab016790, Zm00025ab018580, Zm00025ab020990, Zm00025ab031090, Zm00025ab053690, Zm00025ab055060, Zm00025ab070830, Zm00025ab077580, Zm00025ab104820, Zm00025ab107040, Zm00025ab109840, Zm00025ab115080, Zm00025ab116050, Zm00025ab118030, Zm00025ab122390, Zm00025ab141070, Zm00025ab160120, Zm00025ab172980, Zm00025ab176990, Zm00025ab202120, Zm00025ab202380, Zm00025ab225380, Zm00025ab237290, Zm00025ab248620, Zm00025ab251240, Zm00025ab264660, Zm00025ab288660, Zm00025ab307780, Zm00025ab331640, Zm00025ab341790, Zm00025ab343220, Zm00025ab385570, Zm00025ab386170, Zm00025ab408000, Zm00025ab410570, Zm00025ab411810, Zm00025ab415810, Zm00025ab421300, Zm00025ab431320, Zm00025ab437590, Zm00025ab444200, Zm00025ab448570, Zm00025ab449010
2. S-adenosyl-L-methionine + a homogalacturonan => methyl-esterified homogalacturonan + S-adenosyl-L-homocysteine + H+ (EC 2.1.1; RXN-2081)
   no enzyme is linked to this step in the database

Genes (45): Zm00025ab009080, Zm00025ab015060, Zm00025ab016790, Zm00025ab018580, Zm00025ab020990, Zm00025ab031090, Zm00025ab053690, Zm00025ab055060, Zm00025ab070830, Zm00025ab077580, Zm00025ab104820, Zm00025ab107040, Zm00025ab109840, Zm00025ab115080, Zm00025ab116050, Zm00025ab118030, Zm00025ab122390, Zm00025ab141070, Zm00025ab160120, Zm00025ab172980, Zm00025ab176990, Zm00025ab202120, Zm00025ab202380, Zm00025ab225380, Zm00025ab237290, Zm00025ab248620, Zm00025ab251240, Zm00025ab264660, Zm00025ab288660, Zm00025ab307780, Zm00025ab331640, Zm00025ab341790, Zm00025ab343220, Zm00025ab385570, Zm00025ab386170, Zm00025ab408000, Zm00025ab410570, Zm00025ab411810, Zm00025ab415810, Zm00025ab421300, Zm00025ab431320, Zm00025ab437590, Zm00025ab444200, Zm00025ab448570, Zm00025ab449010

Identifier: PWY-1061
Synonyms: pectin biosynthesis
Pathway class: Primary Cell Wall; Polysaccharide Biosynthesis
Linked pathways: UDP-α-D-galacturonate -> UDP-α-D-galacturonate biosynthesis II (from D-galacturonate) -> UDP-α-D-galacturonate biosynthesis I (from UDP-D-glucuronate)
Evidence in the reference record: experimental
References: PMID 11554482, 11553763, 10482684, 10805450, 15563616

Summary (from the reference record of this pathway):
Homogalacturonan (HGA) is a linear chain of 1,4-linked a-D-galacturonic acid residues in which some of the carboxyl groups are methyl esterified. HGA accounts for up to 60% of the pectin found in primary cell walls of all plants. To synthesize HGA, UDP-galacturonate is formed from UDP-glucuronate in the cytosol. UDP- galacturonate is then transported into the Golgi by a proposed UDP- galacturonate:UMP antiporter. The galacturonate residue is transferred onto a growing HGA chain. Some of the newly added galacturonate residues are methyl esterifed at the C-6 carboxyl group. Vesicles containing the newly synthesized HGA are targeted to and fuse with the plasmamembrane thereby releasing the HGA into the exocellular space for subsequent incorporation into the wall.
